# Cornified envelope formation - Thermoleptolyngbya oregonensis
KEGG pathway tog04382
Organism: Thermoleptolyngbya oregonensis (Prokaryotes > Bacteria > Cyanobacteriota > Thermoleptolyngbya)
Projected from a reference pathway through KEGG orthologs, so not all of it need apply to this organism.
Class: Organismal Systems > Development and regeneration

Genes
HNI00_16385: SDR family oxidoreductase [K04708; EC 1.1.1.102]
HNI00_08100: bile acid beta-glucosidase [K17108; EC 3.2.1.45]
